# Glycerolipid metabolism - Rahnella sikkimica
KEGG pathway rox00561
Organism: Rahnella sikkimica (Prokaryotes > Bacteria > Enterobacteria > Rahnella)
Projected from a reference pathway through KEGG orthologs, so not all of it need apply to this organism.
Class: Metabolism > Lipid metabolism

Reactions:
* sn-Glycerol 3-phosphate => 1-Acyl-sn-glycerol 3-phosphate. sn-Glycerol 3-phosphate + Acyl-CoA <=> 1-Acyl-sn-glycerol 3-phosphate + CoA (R00851, EC 2.3.1.15). Catalysed by glycerol-3-phosphate O-acyltransferase: BV494_18565.
* 1-Acyl-sn-glycerol 3-phosphate => Phosphatidate. Phosphatidate + CoA <=> 1-Acyl-sn-glycerol 3-phosphate + Acyl-CoA (R02241, EC 2.3.1.51). Catalysed by 1-acyl-sn-glycerol-3-phosphate acyltransferase: BV494_20065.
* Glycerol => sn-Glycerol 3-phosphate. ATP + Glycerol <=> ADP + sn-Glycerol 3-phosphate (R00847, EC 2.7.1.30). Catalysed by glycerol kinase: BV494_17415.
* Acyl phosphate + sn-Glycerol 3-phosphate => 1-Acyl-sn-glycerol 3-phosphate. Acyl phosphate + sn-Glycerol 3-phosphate <=> 1-Acyl-sn-glycerol 3-phosphate + Orthophosphate (R12241, EC 2.3.1.275). Catalysed by acyl phosphate:glycerol-3-phosphate acyltransferase: BV494_19945.
* 1,2-Diacyl-sn-glycerol => Phosphatidate. ATP + 1,2-Diacyl-sn-glycerol <=> ADP + Phosphatidate (R02240, EC 2.7.1.107). Catalysed by diacylglycerol kinase (ATP): BV494_18570.
* Digalactosyl-diacylglycerol => 1,2-Diacyl-3-beta-D-galactosyl-sn-glycerol. Digalactosyl-diacylglycerol + H2O <=> 1,2-Diacyl-3-beta-D-galactosyl-sn-glycerol + D-Galactose (R04470, EC 3.2.1.22). Catalysed by alpha-galactosidase: BV494_16570.
* Glycerol <=> Glycerone. Glycerol + NAD+ <=> Glycerone + NADH + H+ (R01034, EC 1.1.1.6). Catalysed by glycerol dehydrogenase: gldA (BV494_03200).
* Glycerone => Glycerone phosphate. Phosphoenolpyruvate + Glycerone <=> Pyruvate + Glycerone phosphate (R01012, EC 2.7.1.121). Catalysed by phosphoenolpyruvate---glycerone phosphotransferase subunit DhaK: BV494_03190; phosphoenolpyruvate---glycerone phosphotransferase subunit DhaL: BV494_03185; phosphoenolpyruvate---glycerone phosphotransferase subunit DhaM: BV494_03180.
* D-Glyceraldehyde <=> D-Glycerate. D-Glyceraldehyde + NAD+ + H2O <=> D-Glycerate + NADH + H+ (R01752, EC 1.2.1.3). Catalysed by aldehyde dehydrogenase (NAD+): BV494_18695.
* D-Glycerate => 2-Phospho-D-glycerate. D-Glycerate + ATP <=> 2-Phospho-D-glycerate + ADP (R08572, EC 2.7.1.165). Catalysed by glycerate 2-kinase: BV494_20145.
* Glycerol <=> D-Glyceraldehyde. Glycerol + NADP+ <=> D-Glyceraldehyde + NADPH + H+ (R01041, EC 1.1.1.2). Catalysed by alcohol dehydrogenase (NADP+): BV494_04190, BV494_05150.
* Acyl-[acyl-carrier protein] => Acyl phosphate. Acyl-[acyl-carrier protein] + Orthophosphate <=> Acyl phosphate + Acyl-carrier protein (R12240, EC 2.3.1.274). Catalysed by phosphate acyltransferase: BV494_09735.
